Organism: Fictibacillus solisalsi. Proteins placed by automatic annotation (unreviewed entries).

Sub-pathway: UMP from uracil
Step 1 of 1: uracil phosphoribosyltransferase (EC 2.4.2.9). Genes: upp (SAMN04488137_0021, A0A1H0CRY6)
  UMP + diphosphate = 5-phospho-alpha-D-ribose 1-diphosphate + uracil [RHEA:13017]

Sub-pathway: UMP from uridine
Step 1 of 1: uridine/cytidine kinase (EC 2.7.1.48). Genes: udk (SAMN04488137_2291, A0A1G9WPS6)
  cytidine + ATP = CMP + ADP + H(+) [RHEA:24674]
  uridine + ATP = UMP + ADP + H(+) [RHEA:16825]

Pathway: UMP biosynthesis via salvage pathway (pyrimidine metabolism) in Fictibacillus solisalsi.
